Carnitine biosynthesis in Pseudomonas spelaei

Class: Amine and polyamine biosynthesis. Proteins placed by automatic annotation (unreviewed entries).

Other members. Genes: GNF76_18400 (A0A6I3WIM8)
